Beta-ketoadipate pathway in Rhizobium azibense

Class: Aromatic compound metabolism. Proteins placed by automatic annotation (unreviewed entries).

Sub-pathway: 5-oxo-4,5-dihydro-2-furylacetate from catechol
Step 1 of 3: catechol 1,2-dioxygenase (EC 1.13.11.1). Genes: EV130_12010 (A0A4R3QC25)
  catechol + O2 = cis,cis-muconate + 2 H(+) [RHEA:23852]
Step 3 of 3: muconolactone Delta-isomerase (EC 5.3.3.4). Genes: EV130_1209 (A0A4V2V962)
  (S)-muconolactone = (4,5-dihydro-5-oxofuran-2-yl)-acetate [RHEA:12348]
